L-valine biosynthesis in Bifidobacterium biavatii DSM 23969

Class: Amino-acid biosynthesis. Proteins placed by automatic annotation (unreviewed entries).

Sub-pathway: L-valine from pyruvate
Step 1 of 4: acetolactate synthase (EC 2.2.1.6). Genes: BBIA_1234 (A0A086ZT50), BBIA_1236 (A0A086ZT51)
  2 pyruvate + H(+) = (2S)-2-acetolactate + CO2 [RHEA:25249]
Step 2 of 4: ketol-acid reductoisomerase (NADP(+)) (EC 1.1.1.86); ketol-acid reductoisomerase [NAD(P)(+)] (EC 1.1.1.383). Genes: ilvC (BBIA_0218, A0A086ZNI3), ilvC (BBIA_0219, A0A086ZNI4)
  (2R)-2,3-dihydroxy-3-methylbutanoate + NADP(+) = (2S)-2-acetolactate + NADPH + H(+) [RHEA:22068]
  (2R,3R)-2,3-dihydroxy-3-methylpentanoate + NADP(+) = (S)-2-ethyl-2-hydroxy-3-oxobutanoate + NADPH + H(+) [RHEA:13493]
Step 3 of 4: dihydroxy-acid dehydratase (EC 4.2.1.9). Genes: ilvD (BBIA_0381, A0A087A1Q0)
  (2R,3R)-2,3-dihydroxy-3-methylpentanoate = (S)-3-methyl-2-oxopentanoate + H2O [RHEA:27694]
  (2R)-2,3-dihydroxy-3-methylbutanoate = 3-methyl-2-oxobutanoate + H2O [RHEA:24809]
Step 4 of 4: branched-chain-amino-acid transaminase (EC 2.6.1.42). Genes: BBIA_2570 (A0A086ZC64)
  L-valine + 2-oxoglutarate = 3-methyl-2-oxobutanoate + L-glutamate [RHEA:24813]
  L-leucine + 2-oxoglutarate = 4-methyl-2-oxopentanoate + L-glutamate [RHEA:18321]
  L-isoleucine + 2-oxoglutarate = (S)-3-methyl-2-oxopentanoate + L-glutamate [RHEA:24801]
